Galactose metabolism - Secondary endosymbiont of Ctenarytaina eucalypti
KEGG pathway sect00052
Organism: Secondary endosymbiont of Ctenarytaina eucalypti (Prokaryotes > Bacteria > Enterobacteria > unclassified aphid symbionts)
The steps and any description are KEGG's general ones. This genome's genes are matched to them by orthology.
Class: Metabolism > Carbohydrate metabolism

## Reactions
* D-Tagatose 6-phosphate <=> D-Tagatose 1,6-bisphosphate. D-Tagatose 6-phosphate + ATP <=> D-Tagatose 1,6-bisphosphate + ADP (R03236, EC 2.7.1.11). Catalysed by 6-phosphofructokinase 1: A359_09560.
* D-Tagatose 6-phosphate <=> D-Tagatose 1,6-bisphosphate. CTP + D-Tagatose 6-phosphate <=> CDP + D-Tagatose 1,6-bisphosphate (R03237, EC 2.7.1.11). Catalysed by 6-phosphofructokinase 1: A359_09560.
* D-Tagatose 6-phosphate <=> D-Tagatose 1,6-bisphosphate. UTP + D-Tagatose 6-phosphate <=> UDP + D-Tagatose 1,6-bisphosphate (R03238, EC 2.7.1.11). Catalysed by 6-phosphofructokinase 1: A359_09560.
* D-Tagatose 6-phosphate <=> D-Tagatose 1,6-bisphosphate. ITP + D-Tagatose 6-phosphate <=> IDP + D-Tagatose 1,6-bisphosphate (R03239, EC 2.7.1.11). Catalysed by 6-phosphofructokinase 1: A359_09560.
* alpha-D-Glucose <=> alpha-D-Glucose 6-phosphate. ATP + alpha-D-Glucose <=> ADP + alpha-D-Glucose 6-phosphate (R01786, EC 2.7.1.2). Catalysed by glucokinase: A359_09060.
* D-Glucose 1-phosphate <=> UDP-glucose. UTP + D-Glucose 1-phosphate <=> Diphosphate + UDP-glucose (R00289, EC 2.7.7.9). Catalysed by UTP--glucose-1-phosphate uridylyltransferase: A359_01770.
* D-Glucose 1-phosphate <=> alpha-D-Glucose 6-phosphate (R00959, EC 5.4.2.2). Catalysed by phosphoglucomutase: A359_03060.
